Nitrogen metabolism - Polynucleobacter duraquae
KEGG pathway pdq00910
Organism: Polynucleobacter duraquae (Prokaryotes > Bacteria > Betaproteobacteria > Polynucleobacter)
Derived from the reference map by orthology, which does not show that the pathway is active here.
Class: Metabolism > Energy metabolism

Reactions
* L-Glutamate <=> Ammonia. L-Glutamate + NADP+ + H2O <=> 2-Oxoglutarate + Ammonia + NADPH + H+ (R00248, EC 1.4.1.13). Catalysed by glutamate synthase (NADPH) large chain: CL55_00000920; glutamate synthase (NADPH) small chain: CL55_00000930.
* L-Glutamine => L-Glutamate. 2 L-Glutamate + NADP+ <=> L-Glutamine + 2-Oxoglutarate + NADPH + H+ (R00114, EC 1.4.1.13). Catalysed by glutamate synthase (NADPH) large chain: CL55_00000920; glutamate synthase (NADPH) small chain: CL55_00000930.
* CO2 => HCO3-. HCO3- + H+ <=> CO2 + H2O (R10092, EC 4.2.1.1). Catalysed by carbonic anhydrase: CL55_00020150; carbonic anhydrase: CL55_00004530.
